Pathway: Novobiocin biosynthesis - Flammeovirga sp. MY04
KEGG pathway flm00401
Organism: Flammeovirga sp. MY04 (Prokaryotes > Bacteria > Bacteroidota > Flammeovirga)
Genes are placed on KEGG's reference pathway by orthology. The organism may not use every step.
Class: Metabolism > Biosynthesis of other secondary metabolites

Reactions
* L-Tyrosine <=> 3-(4-Hydroxyphenyl)pyruvate. L-Tyrosine + 2-Oxoglutarate <=> 3-(4-Hydroxyphenyl)pyruvate + L-Glutamate (R00734, EC 2.6.1.1, 2.6.1.9). Catalysed by aspartate aminotransferase: MY04_3616; histidinol-phosphate aminotransferase: hisC (MY04_1843).
* Prephenate => 3-(4-Hydroxyphenyl)pyruvate. Prephenate + NAD+ <=> 3-(4-Hydroxyphenyl)pyruvate + CO2 + NADH + H+ (R01728, EC 1.3.1.12). Catalysed by prephenate dehydrogenase: MY04_1936.
